# Integrated stress response (ISR) signaling pathway - Paenibacillus salivarius
KEGG pathway pady04156
Organism: Paenibacillus salivarius (Prokaryotes > Bacteria > Bacilli > Paenibacillus)
Genes are placed on KEGG's reference pathway by orthology. The organism may not use every step.
Only part of this genome's gene assignments is listed here.
Class: Cellular Processes > Cell growth and death

Genes:
groL (ACSFXJ_20345): chaperonin GroEL [K04077; EC 5.6.1.7]
